Ribosome 50S subunit in Weissella koreensis KACC 15510

Genome GCF_000219805.1 (Bacilli); 32 of 33 orthologous groups present.

- RplA, Ribosomal protein L1 (COG0081): WKK_RS03150 (WP_006846065.1, 230 aa)
- RplB, Ribosomal protein L2 (COG0090): WKK_RS02690 (WP_006845973.1, 277 aa)
- RplC, Ribosomal protein L3 (COG0087): WKK_RS02705 (WP_006845976.1, 208 aa)
- RplD, Ribosomal protein L4 (COG0088): WKK_RS02700 (WP_006845975.1, 207 aa)
- RplE, Ribosomal protein L5 (COG0094): WKK_RS02645 (WP_006845964.1, 180 aa)
- RplF, Ribosomal protein L6P/L9E (COG0097): WKK_RS02635 (WP_006845962.1, 178 aa)
- RplI, Ribosomal protein L9 (COG0359): WKK_RS02120 (WP_006845863.1, 150 aa)
- RplJ, Ribosomal protein L10 (COG0244): WKK_RS03145 (WP_006846064.1, 167 aa)
- RplK, Ribosomal protein L11 (COG0080): WKK_RS03155 (WP_006846066.1, 141 aa)
- RplL, Ribosomal protein L7/L12 (COG0222): WKK_RS03140 (WP_006846063.1, 121 aa)
- RplM, Ribosomal protein L13 (COG0102): WKK_RS04460 (WP_013989597.1, 147 aa)
- RplN, Ribosomal protein L14 (COG0093): WKK_RS02655 (WP_006845966.1, 122 aa)
- RplO, Ribosomal protein L15 (COG0200): WKK_RS02615 (WP_006845958.1, 144 aa)
- RplP, Ribosomal protein L16/L10AE (COG0197): WKK_RS02670 (WP_006845969.1, 139 aa)
- RplQ, Ribosomal protein L17 (COG0203): WKK_RS02580 (WP_006845951.1, 128 aa)
- RplR, Ribosomal protein L18 (COG0256): WKK_RS02630 (WP_006845961.1, 118 aa)
- RplS, Ribosomal protein L19 (COG0335): WKK_RS01360 (WP_013989213.1, 118 aa)
- RplT, Ribosomal protein L20 (COG0292): WKK_RS05195 (WP_006845059.1, 185 aa)
- RplU, Ribosomal protein L21 (COG0261): WKK_RS02110 (WP_013989302.1, 100 aa)
- RplV, Ribosomal protein L22 (COG0091): WKK_RS02680 (WP_006845971.1, 115 aa)
- RplW, Ribosomal protein L23 (COG0089): WKK_RS02695 (WP_006845974.1, 95 aa)
- RplX, Ribosomal protein L24 (COG0198): WKK_RS02650 (WP_013989370.1, 101 aa)
- RpmA, Ribosomal protein L27 (COG0211): WKK_RS02105 (WP_006845860.1, 103 aa)
- RpmB, Ribosomal protein L28 (COG0227): WKK_RS00640 (WP_006845517.1, 66 aa)
- RpmC, Ribosomal protein L29 (COG0255): WKK_RS02665 (WP_006845968.1, 68 aa)
- RpmD, Ribosomal protein L30/L7E (COG1841): WKK_RS02620 (WP_006845959.1, 61 aa)
- RpmE, Ribosomal protein L31 (COG0254): WKK_RS01350 (WP_013989211.1, 81 aa)
- RpmF, Ribosomal protein L32 (COG0333): WKK_RS04665 (WP_006844961.1, 57 aa)
- RpmG, Ribosomal protein L33 (COG0267): WKK_RS00305 (WP_006845447.1, 49 aa), WKK_RS07075 (WP_006846069.1, 49 aa)
- RpmH, Ribosomal protein L34 (COG0230): WKK_RS07090 (WP_002828338.1, 44 aa)
- RpmI, Ribosomal protein L35 (COG0291): WKK_RS05190 (WP_006845058.1, 65 aa)
- RpmJ, Ribosomal protein L36 (COG0257): WKK_RS07070 (WP_013989368.1, 38 aa)
Not found in this genome: RplY (COG1825)
